# Butanoate metabolism - Caulobacter sp. K31
KEGG pathway cak00650
Organism: Caulobacter sp. K31 (Prokaryotes > Bacteria > Alphaproteobacteria > Caulobacter)
Genes are placed on KEGG's reference pathway by orthology. The organism may not use every step.
Class: Metabolism > Carbohydrate metabolism

## Ketone body biosynthesis, acetyl-CoA => acetoacetate/3-hydroxybutyrate/acetone (module M00088, partly present)
1) Acetyl-CoA <=> Acetoacetyl-CoA. 2 Acetyl-CoA <=> CoA + Acetoacetyl-CoA (R00238, EC 2.3.1.9). Catalysed by acetyl-CoA C-acetyltransferase: Caul_1270, Caul_3311, Caul_4515, Caul_1001, Caul_1953, Caul_0126, Caul_4519, Caul_3619, Caul_2916, Caul_5144, Caul_4010, Caul_4752, Caul_3239.
2) Acetoacetyl-CoA + Acetyl-CoA => (S)-3-Hydroxy-3-methylglutaryl-CoA. Reaction R01978. No gene is listed for this step.
3) (S)-3-Hydroxy-3-methylglutaryl-CoA => Acetoacetate + Acetyl-CoA. (S)-3-Hydroxy-3-methylglutaryl-CoA <=> Acetyl-CoA + Acetoacetate (R01360, EC 4.1.3.4). Catalysed by hydroxymethylglutaryl-CoA lyase: Caul_4523.
4) Acetoacetate <=> (R)-3-Hydroxybutanoate. (R)-3-Hydroxybutanoate + NAD+ <=> Acetoacetate + NADH + H+ (R01361, EC 1.1.1.30). Catalysed by 3-hydroxybutyrate dehydrogenase: Caul_4481.
5) From the product of step 3: Acetoacetate => Acetone. Reaction R01366. No gene is listed for this step.

## Further reactions
Succinate semialdehyde => Succinate. Succinate semialdehyde + NAD+ + H2O <=> Succinate + NADH + H+ (R00713, EC 1.2.1.16). Catalysed by succinate-semialdehyde dehydrogenase / glutarate-semialdehyde dehydrogenase: Caul_0580, Caul_3954, Caul_3778.
Succinate semialdehyde => Succinate. Succinate semialdehyde + NADP+ + H2O <=> Succinate + NADPH + H+ (R00714, EC 1.2.1.16, 1.2.1.79). Catalysed by succinate-semialdehyde dehydrogenase / glutarate-semialdehyde dehydrogenase: Caul_0580, Caul_3954, Caul_3778.
Acetoacetate <=> Acetoacetyl-CoA. Succinyl-CoA + Acetoacetate <=> Succinate + Acetoacetyl-CoA (R00410, EC 2.8.3.5). Catalysed by 3-oxoacid CoA-transferase subunit A: Caul_4701, Caul_3847; 3-oxoacid CoA-transferase subunit B: Caul_4700, Caul_3848.
Succinate <=> Fumarate. Quinone + Succinate <=> Hydroquinone + Fumarate (R02164, EC 1.3.5.1). Catalysed by succinate dehydrogenase flavoprotein subunit: Caul_4838; succinate dehydrogenase iron-sulfur subunit: Caul_4837; succinate dehydrogenase cytochrome b subunit: Caul_4840; succinate dehydrogenase membrane anchor subunit: Caul_4839.
Pyruvate => (S)-2-Acetolactate. (S)-2-Acetolactate + CO2 <=> 2 Pyruvate (R00226, EC 2.2.1.6). Catalysed by acetolactate synthase I/II/III large subunit: Caul_3003, Caul_2723, Caul_4353, Caul_3351; acetolactate synthase I/III small subunit: Caul_3353.
Diacetyl => (S)-Acetoin. Diacetyl + NADH + H+ <=> (S)-Acetoin + NAD+ (R09078, EC 1.1.1.304). Catalysed by meso-butanediol dehydrogenase / (S,S)-butanediol dehydrogenase / diacetyl reductase: Caul_0527.
(S)-Acetoin <=> (S,S)-Butane-2,3-diol. (S,S)-Butane-2,3-diol + NAD+ <=> (S)-Acetoin + NADH + H+ (R03707, EC 1.1.1.76). Catalysed by meso-butanediol dehydrogenase / (S,S)-butanediol dehydrogenase / diacetyl reductase: Caul_0527.
Butanoyl-CoA <=> Butanoylphosphate. Butanoyl-CoA + Orthophosphate <=> CoA + Butanoylphosphate (R01174, EC 2.3.1.19). Catalysed by phosphate butyryltransferase: Caul_1955.
Crotonoyl-CoA <=> (S)-3-Hydroxybutanoyl-CoA. (S)-3-Hydroxybutanoyl-CoA <=> Crotonoyl-CoA + H2O (R03026, EC 4.2.1.150, 4.2.1.17). Catalysed by short-chain-enoyl-CoA hydratase: Caul_1068; 3-hydroxyacyl-CoA dehydrogenase / enoyl-CoA hydratase / 3-hydroxybutyryl-CoA epimerase: Caul_0125.
(S)-3-Hydroxybutanoyl-CoA <=> Acetoacetyl-CoA. (S)-3-Hydroxybutanoyl-CoA + NAD+ <=> Acetoacetyl-CoA + NADH + H+ (R01975, EC 1.1.1.35). Catalysed by 3-hydroxyacyl-CoA dehydrogenase / enoyl-CoA hydratase / 3-hydroxybutyryl-CoA epimerase: Caul_0125; 3-hydroxyacyl-CoA dehydrogenase: Caul_0813.
(S)-3-Hydroxybutanoyl-CoA <=> Acetoacetyl-CoA. (S)-3-Hydroxybutanoyl-CoA + NADP+ <=> Acetoacetyl-CoA + NADPH + H+ (R01976, EC 1.1.1.157). Catalysed by 3-hydroxybutyryl-CoA dehydrogenase: Caul_0592, Caul_1896, Caul_2861, Caul_4036.
(S)-3-Hydroxybutanoyl-CoA <=> (R)-3-Hydroxybutanoyl-CoA (R03276, EC 5.1.2.3). Catalysed by 3-hydroxyacyl-CoA dehydrogenase / enoyl-CoA hydratase / 3-hydroxybutyryl-CoA epimerase: Caul_0125.
(R)-3-Hydroxybutanoyl-CoA <=> Acetoacetyl-CoA. (R)-3-Hydroxybutanoyl-CoA + NADP+ <=> Acetoacetyl-CoA + NADPH + H+ (R01977, EC 1.1.1.36). Catalysed by acetoacetyl-CoA reductase: Caul_4514, Caul_1946.
(R)-3-Hydroxybutanoyl-CoA <=> Crotonoyl-CoA. (R)-3-Hydroxybutanoyl-CoA <=> Crotonoyl-CoA + H2O (R03027, EC 4.2.1.55). Catalysed by 3-hydroxybutyryl-CoA dehydratase: Caul_4051, Caul_3596.
(R)-3-Hydroxybutanoyl-CoA <=> Poly-beta-hydroxybutyrate. n (R)-3-Hydroxybutanoyl-CoA <=> Poly-beta-hydroxybutyrate + n CoA (R04254, EC 2.3.1.304). Catalysed by poly[(R)-3-hydroxyalkanoate] polymerase subunit PhaC: Caul_3018, Caul_2971, Caul_1956.
Poly-beta-hydroxybutyrate <=> (R)-3-((R)-3-Hydroxybutanoyloxy)butanoate. Poly-beta-hydroxybutyrate + H2O <=> Poly[(R)-3-hydroxybutanoate]x + (R)-3-((R)-3-Hydroxybutanoyloxy)butanoate (R05118, EC 3.1.1.75). Catalysed by poly(3-hydroxybutyrate) depolymerase: Caul_4653.
(R)-3-((R)-3-Hydroxybutanoyloxy)butanoate <=> (R)-3-Hydroxybutanoate. (R)-3-((R)-3-Hydroxybutanoyloxy)butanoate + H2O <=> 2 (R)-3-Hydroxybutanoate (R00048, EC 3.1.1.22). Catalysed by hydroxybutyrate-dimer hydrolase: Caul_3290.
Maleic acid <=> Fumarate (R01087, EC 5.2.1.1). Catalysed by maleate isomerase: Caul_0501.
Succinyl-CoA <=> Succinate. Succinyl-CoA + Acetate <=> Acetyl-CoA + Succinate (R10343, EC 2.8.3.18). Catalysed by succinyl-CoA:acetate CoA-transferase: Caul_5056.
meso-2,3-Butanediol <=> (R)-Acetoin. meso-2,3-Butanediol + NAD+ <=> (R)-Acetoin + NADH + H+ (R10505, EC 1.1.1.-). Catalysed by meso-butanediol dehydrogenase / (S,S)-butanediol dehydrogenase / diacetyl reductase: Caul_0527.
